Polymerase switching on the C-strand of the telomere

Organism: Gallus gallus
Source: Reactome R-GGA-174411; GO: telomere maintenance via semi-conservative replication (GO:0032201)

Inferred computationally, by protein orthology, from the curated human pathway; names of forms and residue numbers follow that pathway's proteins.

Evidence (PubMed): 1967833, 1671046, 1670772

Parent pathway: Telomere C-strand (Lagging Strand) Synthesis

Steps in order:

Reaction 1: Formation of the CTF18 complex
Reaction: CHTF8 + DSCC1 + CHTF18 -> CTF18 complex
Takes place in: nucleoplasm
Where:
  CTF18 complex = complex of CHTF8, DSCC1, CHTF18
Evidence (PubMed): 12930902, 12766176
Next: step 2

Reaction 2: Formation of the CTF18-RFC(7s) complex
Reaction: CTF18 complex + RFC5 + RFC4 + RFC2 + RFC3 -> CTF18-RFC(7s) complex
Takes place in: nucleoplasm
Where:
  CTF18-RFC(7s) complex = complex of CTF18 complex, RFC5, RFC4, RFC2, RFC3
Evidence (PubMed): 12930902, 15066120, 12766176
Next: step 3

Reaction 3: RFC binding displaces Pol Alpha on the C-strand of the telomere
Reaction: RFC,(CFT18-RFC) + RNA primer:DNA primer:G-strand extended telomere:POLA:primase -> DNA polymerase alpha:primase + CST complex + RFC Heteropentamer:RNA primer-DNA primer:G-strand extended telomere end
Takes place in: nucleoplasm
Where:
  RFC,(CFT18-RFC) = any of RFC Heteropentamer, CTF18-RFC(7s) complex
  RFC Heteropentamer = complex of RFC1, RFC5, RFC4, RFC2, RFC3
  RNA primer:DNA primer:G-strand extended telomere:POLA:primase = complex of RNA primer:G-strand extended telomere end:POLA:primase, DNA primer
  RNA primer:G-strand extended telomere end:POLA:primase = complex of DNA polymerase alpha:primase, Shelterin complex, CST complex, polynucleotide, RNA primer
  DNA polymerase alpha:primase = complex of PRIM1:PRIM2, POLA2, POLA1
  PRIM1:PRIM2 = complex of PRIM1, PRIM2
  Shelterin complex = complex of TERF2 homodimer, TERF1 homodimer, Homologues of POT1, 2 TERF2IP, ACD, Ghost homologue of TINF2
  TERF2 homodimer = complex of 2 TERF2
  TERF1 homodimer = complex of 2 TERF1
  Homologues of POT1 = any of POT1
  CST complex = complex of CTC1, STN1, TEN1
  RFC Heteropentamer:RNA primer-DNA primer:G-strand extended telomere end = complex of Shelterin complex, polynucleotide, RFC,(CFT18-RFC), DNA primer, RNA primer
Evidence (PubMed): 8954124, 10656792, 12930902, 23133398, 20505337, 10329413, 1671046, 16525505, 24533124, 10656791
Follows, from another pathway: The polymerase component of DNA polymerase alpha:primase synthesizes a 20-nucleotide primer on the G strand of the telomere (in Telomere C-strand synthesis initiation)
Next: step 4

Reaction 4: Loading of PCNA - Sliding Clamp Formation on the C-strand of the telomere
Reaction: RFC Heteropentamer:RNA primer-DNA primer:G-strand extended telomere end + H2O + PCNA homotrimer + ATP -> RFC Heteropentamer:RNA primer-DNA primer:G-strand extended telomere end duplex:PCNA homotrimer + Pi + ADP
Takes place in: nucleoplasm
Catalyst: RFC Heteropentamer:RNA primer-DNA primer:G-strand extended telomere end, DNA clamp loader activity (active unit: RFC Heteropentamer)
Where:
  PCNA homotrimer = complex of 3 PCNA
  RFC Heteropentamer:RNA primer-DNA primer:G-strand extended telomere end duplex:PCNA homotrimer = complex of RFC Heteropentamer:RNA primer-DNA primer:G-strand extended telomere end, PCNA homotrimer
Evidence (PubMed): 2165567, 24115439, 9660172, 24038470
Next: step 5

Reaction 5: RFC dissociates after sliding clamp formation on the C-strand of the telomere
Reaction: RFC Heteropentamer:RNA primer-DNA primer:G-strand extended telomere end duplex:PCNA homotrimer -> RNA primer-DNA primer:G-strand extended telomere:PCNA + RFC,(CFT18-RFC)
Takes place in: nucleoplasm
Where:
  RNA primer-DNA primer:G-strand extended telomere:PCNA = complex of Shelterin complex, polynucleotide, PCNA homotrimer, DNA primer, RNA primer
Evidence (PubMed): 9822671
Next: step 6

Reaction 6: Formation of Processive Complex on the C-strand of the telomere
Reaction: RNA primer-DNA primer:G-strand extended telomere:PCNA + DNA Polymerase delta tetramer -> Processive complex loaded on telomere
Takes place in: nucleoplasm
Where:
  DNA Polymerase delta tetramer = complex of POLD4, POLD3, POLD2, Ghost homologue of POLD1
  Processive complex loaded on telomere = complex of RNA primer-DNA primer:G-strand extended telomere:PCNA, DNA Polymerase delta tetramer
Evidence (PubMed): 1974050, 24038470, 9822671
Leads on, in another pathway, to: Formation of C-strand Okazaki fragments (in Processive synthesis on the C-strand of the telomere)

Participating genes (24): ACD, CHTF18, CHTF8, CTC1, DSCC1, PCNA, POLA1, POLA2, POLD2, POLD3, POLD4, POT1, PRIM1, PRIM2, RFC1, RFC2, RFC3, RFC4, RFC5, STN1, TEN1, TERF1, TERF2, TERF2IP